MapMan bin: RNA biosynthesis > RNA polymerase II-dependent transcription > transcription co-activation > TAF module shared with SAGA/TFIId complexes > component TAF12
Species: Oryza brachyantha
Database: MapMan bin assignment (PLAZA 5.0)
Identifier: 15.3.4.1.5
Parent bin: RNA biosynthesis > RNA polymerase II-dependent transcription > transcription co-activation > TAF module shared with SAGA/TFIId complexes

Genes assigned to this bin (2):
- OB01G45880
- OB01G46690
